# Photosynthesis > calvin cycle > glyceraldehyde 3-phosphate dehydrogenase

Organism: Lactuca sativa
Source: MapMan bin assignment (PLAZA 5.0)

Genes assigned to this bin (2):
- Lsat_1_v5_gn_0_40540
- Lsat_1_v5_gn_4_64540

Identifier: 1.2.3
Parent bin: Photosynthesis > calvin cycle
